Organism: Sinobacterium caligoides. Proteins placed by automatic annotation (unreviewed entries).

Other members. Genes: acpP (EDC56_2694, A0A3N2DJT8)

Pathway: KDO(2)-lipid A biosynthesis (glycolipid biosynthesis) in Sinobacterium caligoides.
